Phospholipid metabolism in Egretta garzetta

Class: Lipid metabolism. Proteins placed by automatic annotation (unreviewed entries).

Member: phosphatidate phosphatase (EC 3.1.3.4); diacylglycerol diphosphate phosphatase (EC 3.6.1.75). Genes: Z169_11579 (A0A091K312)
  a 1,2-diacyl-sn-glycero-3-phosphate + H2O = a 1,2-diacyl-sn-glycerol + phosphate [RHEA:27429]
  a 1,2-diacyl-sn-glycerol 3-diphosphate + H2O = a 1,2-diacyl-sn-glycero-3-phosphate + phosphate + H(+) [RHEA:27449]
  1-(9Z-octadecenoyl)-sn-glycero-3-phosphate + H2O = 1-(9Z-octadecenoyl)-sn-glycerol + phosphate [RHEA:39835]
  1,2-dioctanoyl-sn-glycero-3-phosphate + H2O = 1,2-dioctanoyl-sn-glycerol + phosphate [RHEA:42860]
  1,2-dioctanoyl-sn-glycero-3-diphosphate + H2O = 1,2-dioctanoyl-sn-glycero-3-phosphate + phosphate + H(+) [RHEA:42856]
Member: phosphatidate phosphatase (EC 3.1.3.4); diacylglycerol diphosphate phosphatase (EC 3.6.1.75); 2-lysophosphatidate phosphatase (EC 3.1.3.106). Genes: Z169_11397 (A0A091IST8)
  a 1,2-diacyl-sn-glycero-3-phosphate + H2O = a 1,2-diacyl-sn-glycerol + phosphate [RHEA:27429]
  sphing-4-enine 1-phosphate + H2O = sphing-4-enine + phosphate [RHEA:27518]
  N-(octanoyl)-sphing-4-enine-1-phosphate + H2O = N-octanoylsphing-4-enine + phosphate [RHEA:62040]
  an N-acylsphing-4-enine 1-phosphate + H2O = an N-acylsphing-4-enine + phosphate [RHEA:33743]
  (9Z)-octadecenoyl-sn-glycero-3-phosphate + H2O = (9Z-octadecenoyl)-glycerol + phosphate [RHEA:50884]
  1,2-dihexadecanoyl-sn-glycero-3-phosphate + H2O = 1,2-dihexadecanoyl-sn-glycerol + phosphate [RHEA:43236]
  a monoacyl-sn-glycero-3-phosphate + H2O = a monoacylglycerol + phosphate [RHEA:46736]
  N-(9Z-octadecenoyl)-ethanolamine phosphate + H2O = N-(9Z-octadecenoyl) ethanolamine + phosphate [RHEA:62160]
  1,2-di-(9Z-octadecenoyl)-sn-glycero-3-phosphate + H2O = 1,2-di-(9Z-octadecenoyl)-sn-glycerol + phosphate [RHEA:43244]
  1-(9Z-octadecenoyl)-sn-glycero-3-phosphate + H2O = 1-(9Z-octadecenoyl)-sn-glycerol + phosphate [RHEA:39835]
  a 1,2-diacyl-sn-glycerol 3-diphosphate + H2O = a 1,2-diacyl-sn-glycero-3-phosphate + phosphate + H(+) [RHEA:27449]
  1-hexadecanoyl-2-(9Z-octadecenoyl)-sn-glycero-3-phosphate + H2O = 1-hexadecanoyl-2-(9Z-octadecenoyl)-sn-glycerol + phosphate [RHEA:41255]
  a 1-acyl-sn-glycero-3-phosphate + H2O = a 1-acyl-sn-glycerol + phosphate [RHEA:33155]
Other members. Genes: Z169_07488 (A0A091J1X9), Z169_14913 (A0A091J4G4), Z169_14848 (A0A091JED2)
